Glycerol degradation via glycerol kinase pathway in Algoriphagus aquimarinus

Class: Polyol metabolism. Proteins placed by automatic annotation (unreviewed entries).

Sub-pathway: sn-glycerol 3-phosphate from glycerol
Step 1 of 1: glycerol kinase (EC 2.7.1.30). Genes: glpK (SAMN04489723_10121, A0A1I0V683)
  glycerol + ATP = sn-glycerol 3-phosphate + ADP + H(+) [RHEA:21644]
